Organism: Homo sapiens
Category: Metabolite Pathway / Metabolic

Description
3-[(1R,4S,5S,6R)-6-[(1E,3S,5Z,8Z,11Z)-3-hydroperoxytetradeca-1,5,8,11-tetraen-1-yl]-2,3-dioxabicyclo[2.2.1]heptan-5-yl]propanoylcarnitine is an acylcarnitine. The general role of acylcarnitines is to transport acyl-groups, organic acids and fatty acids, from the cytoplasm into the mitochondria so that they can be broken down to produce energy. As part of this process, 3-[(1R,4S,5S,6R)-6-[(1E,3S,5Z,8Z,11Z)-3-hydroperoxytetradeca-1,5,8,11-tetraen-1-yl]-2,3-dioxabicyclo[2.2.1]heptan-5-yl]propanoic acid is first transported into the cell via the long-chain fatty acid transport protein 1 (FATP1). Once inside the cell it undergoes a reaction to form an acyl-CoA derivative called 3-[(1R,4S,5S,6R)-6-[(1E,3S,5Z,8Z,11Z)-3-hydroperoxytetradeca-1,5,8,11-tetraen-1-yl]-2,3-dioxabicyclo[2.2.1]heptan-5-yl]propanoyl-CoA. This reaction is facilitated by the long-chain fatty-acid CoA ligase 1 protein, which adds a CoA moiety to appropriate acyl groups. Many acyl-CoA groups will then further react with other zwitterionic compounds such as carnitine (to form acylcarnitines) and amino acids (to form acyl amides). The carnitine needed to form acylcarnitines inside the cell is transported into the cell by the organic cation/carnitine transporter 2. In forming an acylcarnitine derivative, 3-[(1R,4S,5S,6R)-6-[(1E,3S,5Z,8Z,11Z)-3-hydroperoxytetradeca-1,5,8,11-tetraen-1-yl]-2,3-dioxabicyclo[2.2.1]heptan-5-yl]propanoyl-CoA reacts with L-carnitine to form 3-[(1R,4S,5S,6R)-6-[(1E,3S,5Z,8Z,11Z)-3-hydroperoxytetradeca-1,5,8,11-tetraen-1-yl]-2,3-dioxabicyclo[2.2.1]heptan-5-yl]propanoylcarnitine. This reaction is catalyzed by carnitine O-palmitoyltransferase. This enzyme resides in the mitochondrial outer membrane. While this reaction takes place, the 3-[(1R,4S,5S,6R)-6-[(1E,3S,5Z,8Z,11Z)-3-hydroperoxytetradeca-1,5,8,11-tetraen-1-yl]-2,3-dioxabicyclo[2.2.1]heptan-5-yl]propanoylcarnitine is moved into the mitochondrial intermembrane space. Following the reaction, the newly synthesized acylcarnitine is transported into the mitochondrial matrix by a mitochondrial carnitine/acylcarnitine carrier protein found in the mitochondrial inner membrane. Once in the matrix, 3-[(1R,4S,5S,6R)-6-[(1E,3S,5Z,8Z,11Z)-3-hydroperoxytetradeca-1,5,8,11-tetraen-1-yl]-2,3-dioxabicyclo[2.2.1]heptan-5-yl]propanoylcarnitine can react with the carnitine O-palmitoyltransferase 2 enzyme found in the mitochondrial inner membrane to once again form 3-[(1R,4S,5S,6R)-6-[(1E,3S,5Z,8Z,11Z)-3-hydroperoxytetradeca-1,5,8,11-tetraen-1-yl]-2,3-dioxabicyclo[2.2.1]heptan-5-yl]propanoyl-CoA and L-carnitine. 3-[(1R,4S,5S,6R)-6-[(1E,3S,5Z,8Z,11Z)-3-hydroperoxytetradeca-1,5,8,11-tetraen-1-yl]-2,3-dioxabicyclo[2.2.1]heptan-5-yl]propanoyl-CoA then enters into the mitochondrial beta-oxidation pathway to form aceytl-CoA. Acetyl-CoA can go on to enter the TCA cycle, or it can react with L-carnitine to form L-acetylcarnitine in a reaction catalyzed by Carnitine O-acetyltransferase. This reaction can occur in both directions, and L-acetylcarnitine and CoA can react to form acetyl-CoA and L-carnitine in certain circumstances. Finally, acetyl-CoA in the cytosol can be catalyzed by acetyl-CoA carboxylase 1 to form malonyl-CoA, which inhibits the action of carnitine O-palmitoyltransferase 1, thereby preventing 3-[(1R,4S,5S,6R)-6-[(1E,3S,5Z,8Z,11Z)-3-hydroperoxytetradeca-1,5,8,11-tetraen-1-yl]-2,3-dioxabicyclo[2.2.1]heptan-5-yl]propanoylcarnitine from forming and thereby preventing it from being transported into the mitochondria.

Reactions among these elements
1. Malonyl-CoA => Acetyl-CoA + Carbon dioxide; enzyme: Malonyl-CoA decarboxylase, mitochondrial (MLYCD)
2. Acetyl-CoA + L-Carnitine <=> L-Acetylcarnitine + Coenzyme A; enzyme: Carnitine O-acetyltransferase (CRAT)
3. L-Acetylcarnitine + L-Carnitine => Acetyl-CoA + Coenzyme A; enzyme: Carnitine O-acetyltransferase (CRAT)
4. Acetyl-CoA => Malonyl-CoA; enzyme: Acetyl-CoA carboxylase 1 (ACACA)

Proteins
Carnitine O-palmitoyltransferase 1, liver isoform (CPT1A, P50416); Long-chain fatty acid transport protein 1 (SLC27A1, Q6PCB7); Mitochondrial carnitine/acylcarnitine carrier protein (SLC25A20, O43772); Long-chain-fatty-acid--CoA ligase 1 (ACSL1, P33121); Acetyl-CoA carboxylase 1 (ACACA, Q13085); Malonyl-CoA decarboxylase, mitochondrial (MLYCD, O95822); Carnitine O-palmitoyltransferase 2, mitochondrial (CPT2, P23786); Carnitine O-acetyltransferase (CRAT, P43155); Transporter

Genes in the diagram
SLC22A5

Compounds and other labels in the diagram
Acetyl-CoA; Adenosine monophosphate; Adenosine triphosphate; Biotin; Carbon dioxide; Coenzyme A; Fatty Acids; L-Acetylcarnitine; L-Carnitine; Magnesium; Malonyl-CoA; Manganese; Pyrophosphate

References
PMID 1607358, PMID 8584017, PMID 14702039, PMID 12189492

Pathway: Acylcarnitine 3-[(1R,4S,5S,6R)-6-[(1E,3S,5Z,8Z,11Z)-3-hydroperoxytetradeca-1,5,8,11-tetraen-1-yl]-2,3-dioxabicyclo[2.2.1]heptan-5-yl]propanoylcarnitine (SMP0123480, PW124936)